Zeatin biosynthesis in Meleagris gallopavo
Subsystem of Path2Models BMID000000140345, a genome-scale metabolic model of Meleagris gallopavo. It holds 1 reaction and 1 gene.
The model assigns no subsystems; reactions are grouped by the KEGG pathway of their KEGG reaction, so a group may be only a fragment of its pathway. Arrows are two-way because the pipeline did not curate directions.

reaction | equation | compartment | EC | gene rule | PMID
MNXR59223_i: delta2-isopentenyl-diphosphate:tRNA isopentenyltransferase | Dimethylallyl diphosphate + polynucleotide <=> diphosphate(3-) + tRNA containing 6-isopentenyladenosine | intracellular | 2.5.1.75, 2.5.1.8 | TRIT1 | -